Ligases: forming carbon-oxygen bonds (EC 6.1) in the metabolic network rhea_CAMJE of Campylobacter jejuni subsp. jejuni serotype O:2 (strain ATCC 700819 / NCTC 11168)

- tyrosine--tRNA ligase: tRNA(Tyr) + ATP + L-tyrosine <=> diphosphate + AMP + L-Tyrosyl-tRNA(Tyr) [generic compartment 1]. Genes: tyrS. EC 6.1.1.1
- valine--tRNA ligase: tRNA(Val) + L-valine + ATP <=> diphosphate + AMP + L-Valyl-tRNA(Val) [generic compartment 1]. Genes: valS. EC 6.1.1.9
- isoleucine--tRNA ligase: tRNA(Ile) + L-isoleucine + ATP <=> diphosphate + AMP + L-Isoleucyl-tRNA(Ile) [generic compartment 1]. Genes: ileS. EC 6.1.1.5
- leucine--tRNA ligase: tRNA(Leu) + L-leucine + ATP <=> diphosphate + AMP + L-Leucyl-tRNA(Leu) [generic compartment 1]. Genes: leuS. EC 6.1.1.4
- serine--tRNA ligase: tRNA(Ser) + ATP + L-serine <=> L-seryl-tRNA(Ser) + diphosphate + AMP [generic compartment 1]. Genes: serS. EC 6.1.1.11
- alanine--tRNA ligase: tRNA(Ala) + L-alanine + ATP <=> diphosphate + AMP + L-Alanyl-tRNA(Ala) [generic compartment 1]. Genes: alaS. EC 6.1.1.7
- methionine--tRNA ligase: tRNA(Met) + ATP + L-methionine <=> diphosphate + AMP + L-Methionyl-tRNA (Met) [generic compartment 1]. Genes: metG. EC 6.1.1.10
- proline--tRNA ligase: tRNA(Pro) + L-proline + ATP <=> diphosphate + AMP + L-Prolyl-tRNA(Pro) [generic compartment 1]. Genes: proS. EC 6.1.1.15
- glycine--tRNA ligase: tRNA(Gly) + ATP + glycine <=> diphosphate + AMP + Glycyl-tRNA(Gly) [generic compartment 1]. Genes: glyQ. EC 6.1.1.14
- histidine--tRNA ligase: tRNA(His) + L-histidine + ATP <=> diphosphate + AMP + L-Histidyl-tRNA(His) [generic compartment 1]. Genes: hisS. EC 6.1.1.21
- cysteine--tRNA ligase: tRNA(Cys) + ATP + L-cysteine <=> diphosphate + AMP + L-Cysteinyl-tRNA(Cys) [generic compartment 1]. Genes: cysS. EC 6.1.1.16
- aspartate--tRNA(Asn) ligase: tRNA(Asx) + L-aspartate + ATP <=> L-aspartyl-tRNA(Asx) + diphosphate + AMP [generic compartment 1]. Genes: aspS. EC 6.1.1.23
- phenylalanine--tRNA ligase: tRNA(Phe) + ATP + L-phenylalanine <=> diphosphate + AMP + L-Phenylalanyl-tRNA(Phe) [generic compartment 1]. Genes: pheS or pheT. EC 6.1.1.20
- arginine--tRNA ligase: tRNA(Arg) + ATP + L-arginine <=> diphosphate + AMP + L-Arginyl-tRNA(Arg) [generic compartment 1]. Genes: argS. EC 6.1.1.19
- lysine--tRNA ligase: L-lysyl-tRNA(Lys) + diphosphate + AMP <=> tRNA(Lys) + L-lysine + ATP [generic compartment 1]. Genes: lysS. EC 6.1.1.6
- glutamate--tRNA ligase: tRNA(Glu) + ATP + L-glutamate <=> diphosphate + AMP + L-Glutamyl-tRNA(Glu) [generic compartment 1]. Genes: gltX or gltX. EC 6.1.1.17
- tryptophan--tRNA ligase: tRNA(Trp) + L-tryptophan + ATP <=> diphosphate + AMP + L-Tryptophanyl-tRNA(Trp) [generic compartment 1]. Genes: trpS. EC 6.1.1.2
- threonine--tRNA ligase: tRNA(Thr) + ATP + L-threonine <=> diphosphate + AMP + L-Threonyl-tRNA(Thr) [generic compartment 1]. Genes: thrS. EC 6.1.1.3
- serine--tRNA ligase: tRNA(Sec) + ATP + L-serine <=> L-seryl-tRNA(Sec) + diphosphate + AMP [generic compartment 1]. Genes: serS. EC 6.1.1.11
